Organism: Leisingera methylohalidivorans DSM 14336. Proteins placed by automatic annotation (unreviewed entries).

Sub-pathway: D-glyceraldehyde 3-phosphate and glycerone phosphate from D-glucose
Step 2 of 4: glucose-6-phosphate isomerase (EC 5.3.1.9). Genes: pgi (METH_09685, V9VT93), pgi (METH_16235, V9VTF7)
  alpha-D-glucose 6-phosphate = beta-D-fructose 6-phosphate [RHEA:11816]

Sub-pathway: D-glyceraldehyde 3-phosphate from glycerone phosphate
Step 1 of 1: triose-phosphate isomerase (EC 5.3.1.1). Genes: tpiA (METH_11655, V9VU47)
  D-glyceraldehyde 3-phosphate = dihydroxyacetone phosphate [RHEA:18585]

Sub-pathway: pyruvate from D-glyceraldehyde 3-phosphate
Step 2 of 5: phosphoglycerate kinase (EC 2.7.2.3). Genes: pgk (METH_09235, V9VT29)
  (2R)-3-phosphoglycerate + ATP = (2R)-3-phospho-glyceroyl phosphate + ADP [RHEA:14801]
Step 3 of 5: phosphoglycerate mutase (2,3-diphosphoglycerate-dependent) (EC 5.4.2.11); phosphoglycerate mutase (2,3-diphosphoglycerate-independent) (EC 5.4.2.12). Genes: gpmI (METH_18775, V9VWR8)
  (2R)-2-phosphoglycerate = (2R)-3-phosphoglycerate [RHEA:15901]
Step 4 of 5: phosphopyruvate hydratase (EC 4.2.1.11). Genes: eno (METH_10790, V9VTR7)
  (2R)-2-phosphoglycerate = phosphoenolpyruvate + H2O [RHEA:10164]
Step 5 of 5: pyruvate kinase (EC 2.7.1.40). Genes: METH_02385 (V9VPT4)
  pyruvate + ATP = phosphoenolpyruvate + ADP + H(+) [RHEA:18157]

Not placed at a step:
Other members. Genes: METH_05485 (V9VNI5)

Pathway: glycolysis (carbohydrate degradation) in Leisingera methylohalidivorans DSM 14336.
